Organism: Deinococcus puniceus. Proteins placed by automatic annotation (unreviewed entries).

Sub-pathway: D-glyceraldehyde 3-phosphate and acetaldehyde from 2-deoxy-alpha-D-ribose 1-phosphate
Step 2 of 2: deoxyribose-phosphate aldolase (EC 4.1.2.4). Genes: deoC (SU48_06655, A0A172T908)
  2-deoxy-D-ribose 5-phosphate = D-glyceraldehyde 3-phosphate + acetaldehyde [RHEA:12821]

Pathway: 2-deoxy-D-ribose 1-phosphate degradation (carbohydrate degradation) in Deinococcus puniceus.
